A KEGG organism pathway
Organism: Nitrincola iocasae (Prokaryotes > Bacteria > other Gammaproteobacteria > Nitrincola)
Genes are placed on KEGG's reference pathway by orthology. The organism may not use every step.

Reaction sequence 1 (genes listed for only part of it)
(1) Sulfate <=> Adenylyl sulfate. ATP + Sulfate <=> Diphosphate + Adenylyl sulfate (R00529, EC 2.7.7.4). Catalysed by sulfate adenylyltransferase subunit 1: cysN (F5I99_10685); sulfate adenylyltransferase subunit 2: cysD (F5I99_10680).
(2) Adenylyl sulfate => 3'-Phosphoadenylyl sulfate. Reaction R00509. No gene is listed for this step.
(3) 3'-Phosphoadenylyl sulfate => Sulfite. Thioredoxin + 3'-Phosphoadenylyl sulfate <=> Thioredoxin disulfide + Sulfite + Adenosine 3',5'-bisphosphate (R02021, EC 1.8.4.8). Catalysed by phosphoadenosine phosphosulfate reductase: F5I99_10600.
(4) Sulfite <=> Hydrogen sulfide. Hydrogen sulfide + 3 NADP+ + 3 H2O <=> Sulfite + 3 NADPH + 3 H+ (R00858, EC 1.8.1.2). Catalysed by sulfite reductase (NADPH) flavoprotein alpha-component: F5I99_08510, F5I99_09045; sulfite reductase (NADPH) hemoprotein beta-component: F5I99_10610.

Reaction sequence 2 (genes listed for only part of it)
(1) S,S-Dimethyl-beta-propiothetin => 3-(Methylthio)propanoate. Reaction R10333. No gene is listed for this step.
(2) 3-(Methylthio)propanoate => 3-(Methylthio)propanoyl-CoA. ATP + 3-(Methylthio)propanoate + CoA <=> AMP + Diphosphate + 3-(Methylthio)propanoyl-CoA (R10820, EC 6.2.1.44). Catalysed by 3-(methylthio)propionyl---CoA ligase: F5I99_10775.
(3) 3-(Methylthio)propanoyl-CoA => 3-(Methylthio)acryloyl-CoA. 3-(Methylthio)propanoyl-CoA + Acceptor <=> 3-(Methylthio)acryloyl-CoA + Reduced acceptor (R11130, EC 1.3.99.41). Catalysed by 3-(methylsulfanyl)propanoyl-CoA dehydrogenase: F5I99_05485, F5I99_15450.
(4) 3-(Methylthio)acryloyl-CoA => Methanethiol + Acetaldehyde. Reaction R10936. No gene is listed for this step.

Further reactions
- L-Serine => O-Acetyl-L-serine. L-Serine + Acetyl-CoA <=> O-Acetyl-L-serine + CoA (R00586, EC 2.3.1.30). Catalysed by serine O-acetyltransferase: F5I99_06875, F5I99_06940, cysE (F5I99_14505).
- Thiosulfate => Tetrathionate. 2 Thiosulfate + 2 Ferricytochrome c <=> Tetrathionate + 2 Ferrocytochrome c (R00029, EC 1.8.2.2). Catalysed by thiosulfate dehydrogenase: F5I99_05475.
- 3'-Phosphoadenylyl sulfate => Adenylyl sulfate. 3'-Phosphoadenylyl sulfate + H2O <=> Adenylyl sulfate + Orthophosphate (R00508, EC 3.1.3.7). Catalysed by 3'(2'), 5'-bisphosphate nucleotidase: cysQ (F5I99_00920).
- O-Succinyl-L-homoserine + Hydrogen sulfide => Succinate + L-Homocysteine. O-Succinyl-L-homoserine + Hydrogen sulfide <=> L-Homocysteine + Succinate (R01288, EC 2.5.1.-). Catalysed by O-succinylhomoserine sulfhydrylase: F5I99_10915.
- Hydrogen sulfide => Polysulfide. n Hydrogen sulfide + n Quinone <=> Polysulfide + n Hydroquinone (R10152, EC 1.8.5.4). Catalysed by sulfide:quinone oxidoreductase: F5I99_15385.
- Thiosulfate => Sulfite. Thiosulfate + Cyanide ion <=> Sulfite + Thiocyanate (R01931, EC 2.8.1.1). Catalysed by thiosulfate/3-mercaptopyruvate sulfurtransferase: F5I99_07185, F5I99_08585; thiosulfate sulfurtransferase: glpE (F5I99_04445).
- L-Homoserine => O-Succinyl-L-homoserine. Succinyl-CoA + L-Homoserine <=> CoA + O-Succinyl-L-homoserine (R01777, EC 2.3.1.46). Catalysed by homoserine O-acetyltransferase/O-succinyltransferase: F5I99_17145.

Other genes on the map
- F5I99_11060: sulfate ABC transporter substrate-binding protein [K02048]
- cysT (F5I99_11055): sulfate/thiosulfate ABC transporter permease CysT [K02046]
- cysW (F5I99_11050): sulfate ABC transporter permease subunit CysW [K02047]
- cysA (F5I99_11045): sulfate ABC transporter ATP-binding protein [K02045; EC 7.3.2.3]

Name of this pathway: Sulfur metabolism - Nitrincola iocasae
KEGG pathway nik00920
Class: Metabolism > Energy metabolism

Sulfur is an essential element for life and the metabolism of organic sulfur compounds plays an important role in the global sulfur cycle. Sulfur occurs in various oxidation states ranging from +6 in sulfate to -2 in sulfide (H2S). Sulfate reduction can occur in both an energy consuming assimilatory pathway and an energy producing dissimilatory pathway. The assimilatory pathway, which is found in a wide range of organisms, produces reduced sulfur compounds for the biosynthesis of S-containing amino acids and does not lead to direct excretion of sulfide. In the dissimilatory pathway, which is restricted to obligatory anaerobic bacterial and archaeal lineages, sulfate (or sulfur) is the terminal electron acceptor of the respiratory chain producing large quantities of inorganic sulfide. Both pathways start from the activation of sulfate by reaction with ATP to form adenylyl sulfate (APS). In the assimilatory pathway APS is converted to 3'-phosphoadenylyl sulfate (PAPS) and then reduced to sulfite, and sulfite is further reduced to sulfide by the assimilatory sulfite reductase. In the dissimilatory pathway APS is directly reduced to sulfite, and sulfite is further reduced to sulfide by the dissimilatory sulfite reductase. The capacity for oxidation of sulfur is quite widespread among bacteria and archaea, comprising phototrophs and chemolithoautotrophs. The SOX (sulfur-oxidation) system is a well-known sulfur oxidation pathway and is found in both photosynthetic and non-photosynthetic sulfur-oxidizing bacteria. Green sulfur bacteria and purple sulfur bacteria carry out anoxygenic photosynthesis with reduced sulfur compounds such as sulfide and elemental sulfur, as well as thiosulfate (in some species with the SOX system), as the electron donor for photoautotrophic growth. In some chemolithoautotrophic sulfur oxidizers (such as Thiobacillus denitrificans), it has been suggested that dissimilatory sulfur reduction enzymes operate in the reverse direction, forming a sulfur oxidation pathway from sulfite to APS and then to sulfate.
